EMBL GEMs Acinetobacter gerneri DSM 14967 CIP 107464: Methionine Metabolism
Organism: Acinetobacter gerneri DSM 14967 CIP 107464
15 reactions and 15 genes.
The model file names no subsystems; reactions are grouped by the subsystem or pathway that their identifiers have in BiGG, VMH, KEGG or MetaCyc, so a group may be only a fragment of its pathway.

- L-Cystathionine + H2O => L-Homocysteine + Ammonium + Pyruvate in the cytosol. Cystathionine b-lyase (EC 4.4.1.8), encoded by F960_RS18315 [WP_004869566_1].
- S-Adenosyl-L-homocysteine + H2O <=> Adenosine + L-Homocysteine in the cytosol. Adenosylhomocysteinase (EC 3.3.1.1), encoded by ahcY [WP_004863702_1].
- L-Homocysteine + S-Methyl-L-methionine => H+ + 2 L-Methionine in the cytosol. Homocysteine Methyltransferase (EC 2.1.1.10), no gene assigned.
- ATP + H2O + L-Methionine => S-Adenosyl-L-methionine + Phosphate + Diphosphate in the cytosol. Methionine adenosyltransferase (EC 2.5.1.6), encoded by metK [WP_004866166_1].
- S-Adenosyl-L-methionine + Cytosine <=> S-Adenosyl-L-homocysteine + H+ + 5-Methylcytosine in the cytosol. Cytosine 5 methyltransferase (EC 2.1.1.37), encoded by F960_RS17770 [WP_004868500_1].
- S-Adenosyl-L-homocysteine + H2O => Adenine + S-Ribosyl-L-homocysteine in the cytosol. S-adenosylhomocysteine nucleosidase (EC 3.2.2.9), encoded by F960_RS04240 [WP_004858657_1].
- H2O + L-Methionine => 2-Oxobutanoate + Ammonium + Methanethiol in the cytosol. Methionine g lyase (EC 4.4.1.11), encoded by F960_RS05790 [WP_004860682_1].
- Hydrogen peroxide + L-Methionine => H2O + L-Methionine Sulfoxide in the cytosol. Methionine oxidation (spontaneous), spontaneous (no gene).
- L-Methionine Sulfoxide + Reduced thioredoxin => H2O + L-Methionine + Oxidized thioredoxin in the cytosol. L-methionine-S-oxide reductase (EC 1.8.4.14), encoded by msrA [WP_004855125_1] or (msrA [WP_004855125_1] and trxC [WP_004855400_1]) or (msrA [WP_004855125_1] and trxA [WP_004867302_1]).
- Hydrogen peroxide + L-Methionine => H2O + L-methionine-R-sulfoxide in the cytosol. Methionine oxidation 2 (spontaneous), spontaneous (no gene).
- L-methionine-R-sulfoxide + Reduced thioredoxin => H2O + L-Methionine + Oxidized thioredoxin in the cytosol. L-methionine-R-sulfoxide reductase (EC 1.8.4.14), encoded by msrB [WP_004866470_1] or (trxC [WP_004855400_1] and msrB [WP_004866470_1]) or (msrB [WP_004866470_1] and trxA [WP_004867302_1]).
- 5-Methyltetrahydrofolate + L-Homocysteine => H+ + L-Methionine + 5,6,7,8-Tetrahydrofolate in the cytosol. Methionine synthase (EC 2.1.1.13), encoded by metH [WP_004857105_1] or metE [WP_004860923_1].
- 5-Methyltetrahydrofolate + L-Homocysteine => L-Methionine + 5,6,7,8-Tetrahydrofolate in the cytosol. METS (EC 2.1.1.13), encoded by metH [WP_004857105_1] or metE [WP_004860923_1].
- Acetyl-CoA + L-Homoserine <=> CoA + O Acetyl L homoserine in the cytosol. Homoserine O trans acetylase (EC 2.3.1.31), encoded by metX [WP_004855055_1] and metW [WP_004855059_1].
- Hydrogen sulfide + O Acetyl L homoserine => Acetate + H+ + L-Homocysteine in the cytosol. O acetylhomoserine  thiol  lyase (EC 2.5.1.49), encoded by F960_RS19015 [WP_004869892_1].